L-serine biosynthesis in Crypturellus soui

Class: Amino-acid biosynthesis. Proteins placed by automatic annotation (unreviewed entries).

Sub-pathway: L-serine from 3-phospho-D-glycerate
Step 1 of 3: phosphoglycerate dehydrogenase (EC 1.1.1.95). Genes: Phgdh (CRYSOU_R06869, A0A7K4JYT7)
  (2R)-3-phosphoglycerate + NAD(+) = 3-phosphooxypyruvate + NADH + H(+) [RHEA:12641]
Step 2 of 3: phosphoserine transaminase (EC 2.6.1.52). Genes: Psat1 (CRYSOU_R00776, A0A7K4K6S7)
  O-phospho-L-serine + 2-oxoglutarate = 3-phosphooxypyruvate + L-glutamate [RHEA:14329]
Step 3 of 3: phosphoserine phosphatase (EC 3.1.3.3). Genes: Psph (CRYSOU_R10994, A0A7K4K1J3)
  O-phospho-D-serine + H2O = D-serine + phosphate [RHEA:24873]
  O-phospho-L-serine + H2O = L-serine + phosphate [RHEA:21208]
